2-deoxy-D-ribose 1-phosphate degradation in Nostoc cycadae WK-1

Class: Carbohydrate degradation. Proteins placed by automatic annotation (unreviewed entries).

Sub-pathway: D-glyceraldehyde 3-phosphate and acetaldehyde from 2-deoxy-alpha-D-ribose 1-phosphate
Step 2 of 2: deoxyribose-phosphate aldolase (EC 4.1.2.4). Genes: deoC (NCWK1_3742, A0A2H6LLE5)
  2-deoxy-D-ribose 5-phosphate = D-glyceraldehyde 3-phosphate + acetaldehyde [RHEA:12821]
